# Cell wall organisation > hemicellulose > arabinogalactan > modification > arabinogalactan 4-O-methyltransferase *(AGM)

Organism: Solanum tuberosum
Source: MapMan bin assignment (Mercator4 v7, UniTato)

Genes assigned to this bin (3):
- Soltu.DM.05G011880
- Soltu.DM.05G011890
- Soltu.DM.07G005870

Identifier: 21.2.5.2.2
Parent bin: Cell wall organisation > hemicellulose > arabinogalactan > modification
